L-valine degradation in Diaphorina citri

Class: Amino-acid degradation. Proteins placed by automatic annotation (unreviewed entries).

Member: 3-hydroxyisobutyrate dehydrogenase (EC 1.1.1.31). Genes: LOC103510926 (A0A1S3D5D9)
  3-hydroxy-2-methylpropanoate + NAD(+) = 2-methyl-3-oxopropanoate + NADH + H(+) [RHEA:17681]
Member: 3-hydroxyisobutyryl-CoA hydrolase (EC 3.1.2.4). Genes: LOC103517745 (A0A1S3DG93), LOC103516123 (A0A3Q0JCG5), LOC103517750 (A0A3Q0JFS3)
  3-hydroxy-2-methylpropanoyl-CoA + H2O = 3-hydroxy-2-methylpropanoate + CoA + H(+) [RHEA:20888]
